Cell cycle organisation > cytokinesis > phragmoplast microtubule organization
Arabidopsis thaliana, MapMan bin assignment (PLAZA 5.0)

Identifier: 13.4.3
Parent bin: Cell cycle organisation > cytokinesis
Child terms with annotated genes: Cell cycle organisation > cytokinesis > phragmoplast microtubule organization > microtubule plus-end-tracking protein (EB1) (3); Cell cycle organisation > cytokinesis > phragmoplast microtubule organization > Kinesin-12-regulating protein kinase (TIO) (1); Cell cycle organisation > cytokinesis > phragmoplast microtubule organization > protein kinase (RUK) (1); Cell cycle organisation > cytokinesis > phragmoplast microtubule organization > microtubule-based motor protein (Kinesin-10) (1); Cell cycle organisation > cytokinesis > phragmoplast microtubule organization > microtubule-associated protein (MAP65-3) (1); Cell cycle organisation > cytokinesis > phragmoplast microtubule organization > microtubule-associated protein (MAP65-2) (2); Cell cycle organisation > cytokinesis > phragmoplast microtubule organization > phragmoplast integrity regulator (Kinesin-12) (3)

Cell cycle organisation > cytokinesis > phragmoplast microtubule organization > microtubule plus-end-tracking protein (EB1) (3):
EB1a, EB1B, EB1C

Cell cycle organisation > cytokinesis > phragmoplast microtubule organization > Kinesin-12-regulating protein kinase (TIO) (1):
- FU (kinase family with ARM repeat domain-containing protein)

Cell cycle organisation > cytokinesis > phragmoplast microtubule organization > protein kinase (RUK) (1):
- AT5G18700 (kinase family with ARM repeat domain-containing protein)

Cell cycle organisation > cytokinesis > phragmoplast microtubule organization > microtubule-based motor protein (Kinesin-10) (1):
AT4G14330

Cell cycle organisation > cytokinesis > phragmoplast microtubule organization > microtubule-associated protein (MAP65-3) (1):
PLE

Cell cycle organisation > cytokinesis > phragmoplast microtubule organization > microtubule-associated protein (MAP65-2) (2):
MAP65-1 MAP65-2

Cell cycle organisation > cytokinesis > phragmoplast microtubule organization > phragmoplast integrity regulator (Kinesin-12) (3):
AT3G44050 POK1 POK2
